Organism: Fictibacillus aquaticus. Proteins placed by automatic annotation (unreviewed entries).

Sub-pathway: chorismate from D-erythrose 4-phosphate and phosphoenolpyruvate
Step 2 of 7: 3-dehydroquinate synthase (EC 4.2.3.4). Genes: aroB (CGZ90_05010, A0A235FCZ7)
  7-phospho-2-dehydro-3-deoxy-D-arabino-heptonate = 3-dehydroquinate + phosphate [RHEA:21968]
Step 3 of 7: 3-dehydroquinate dehydratase (EC 4.2.1.10). Genes: aroQ (CGZ90_07835, A0A235FA48)
  3-dehydroquinate = 3-dehydroshikimate + H2O [RHEA:21096]
Step 4 of 7: shikimate dehydrogenase (NADP(+)) (EC 1.1.1.25). Genes: aroE (CGZ90_08850, A0A235F9N6)
  shikimate + NADP(+) = 3-dehydroshikimate + NADPH + H(+) [RHEA:17737]
Step 5 of 7: shikimate kinase (EC 2.7.1.71). Genes: aroK (CGZ90_07920, A0A235F8Y1)
  shikimate + ATP = 3-phosphoshikimate + ADP + H(+) [RHEA:13121]
Step 6 of 7: 3-phosphoshikimate 1-carboxyvinyltransferase (EC 2.5.1.19). Genes: aroA (CGZ90_05000, A0A235FD51)
  3-phosphoshikimate + phosphoenolpyruvate = 5-O-(1-carboxyvinyl)-3-phosphoshikimate + phosphate [RHEA:21256]
Step 7 of 7: chorismate synthase (EC 4.2.3.5). Genes: aroC (CGZ90_05015, A0A235FD82)
  5-O-(1-carboxyvinyl)-3-phosphoshikimate = chorismate + phosphate [RHEA:21020]

Pathway: chorismate biosynthesis (metabolic intermediate biosynthesis) in Fictibacillus aquaticus.
